Pathway: Glutathione metabolism - Empedobacter brevis
KEGG pathway ebv00480
Organism: Empedobacter brevis (Prokaryotes > Bacteria > Bacteroidota > Empedobacter)
Genes are placed on KEGG's reference pathway by orthology. The organism may not use every step.
Class: Metabolism > Metabolism of other amino acids

Reactions:
- gamma-L-Glutamyl-L-cysteine => Glutathione. ATP + gamma-L-Glutamyl-L-cysteine + Glycine <=> ADP + Orthophosphate + Glutathione (R00497, EC 6.3.2.3). Catalysed by glutathione synthase: gshB (F0358_02915).
- Glutathione => Glutathione disulfide. Hydrogen peroxide + 2 Glutathione <=> Glutathione disulfide + 2 H2O (R00274, EC 1.11.1.9). Catalysed by glutathione peroxidase: F0358_09940.
- Glutathione => Cys-Gly + L-Glutamate. Glutathione + H2O <=> Cys-Gly + L-Glutamate (R00494, EC 3.4.19.13). Catalysed by gamma-glutamyltranspeptidase / glutathione hydrolase: ggt (F0358_06610).
- Cys-Gly => Glycine + L-Cysteine. Cys-Gly + H2O <=> L-Cysteine + Glycine (R00899, EC 3.4.11.2, 3.4.13.-). Catalysed by aminopeptidase N: F0358_07115; dipeptidase D: F0358_11000.
- Glutathione + L-Amino acid => (5-L-Glutamyl)-L-amino acid + Cys-Gly. Glutathione + L-Amino acid <=> Cys-Gly + (5-L-Glutamyl)-L-amino acid (R01262, EC 2.3.2.2). Catalysed by gamma-glutamyltranspeptidase / glutathione hydrolase: ggt.
- R-S-Glutathione => R-S-Cysteinylglycine + L-Glutamate. R-S-Glutathione + H2O <=> R-S-Cysteinylglycine + L-Glutamate (R03916, EC 2.3.2.2). Catalysed by gamma-glutamyltranspeptidase / glutathione hydrolase: ggt.
- R-S-Cysteinylglycine => S-Substituted L-cysteine + Glycine. R-S-Cysteinylglycine + H2O <=> S-Substituted L-cysteine + Glycine (R04951, EC 3.4.11.2, 3.4.13.-). Catalysed by aminopeptidase N: F0358_07115; dipeptidase D: F0358_11000.
- NADP+ => NADPH. Isocitrate + NADP+ <=> 2-Oxoglutarate + CO2 + NADPH + H+ (R00267, EC 1.1.1.42). Catalysed by isocitrate dehydrogenase: F0358_06040.

Other genes on the map:
- [EC:3.4.13.-]
